MapMan bin: Protein homeostasis > ubiquitin-proteasome system > ubiquitin-fold protein deconjugation > ubiquitin deconjugation > OTU deubiquitinase activities > deubiquitinase (OTU2)
Species: Daucus carota
Database: MapMan bin assignment (PLAZA 5.0)
Identifier: 19.2.3.1.2.2
Parent bin: Protein homeostasis > ubiquitin-proteasome system > ubiquitin-fold protein deconjugation > ubiquitin deconjugation > OTU deubiquitinase activities

Genes assigned to this bin (1):
- DCAR_022562
